Pathway: Polyketide sugar unit biosynthesis - Rhizobium esperanzae
KEGG pathway rez00523
Organism: Rhizobium esperanzae (Prokaryotes > Bacteria > Alphaproteobacteria > Rhizobium)
Genes are placed on KEGG's reference pathway by orthology. The organism may not use every step.
Class: Metabolism > Metabolism of terpenoids and polyketides

## dTDP-L-Rha biosynthesis, Glc-1P => dTDP-L-Rha (module M00793, partly present)
Step 1: D-Glucose 1-phosphate => dTDP-glucose. dTTP + D-Glucose 1-phosphate <=> Diphosphate + dTDP-glucose (R02328, EC 2.7.7.24). Catalysed by glucose-1-phosphate thymidylyltransferase: rmlA (AMJ99_CH00785).
Step 2: dTDP-glucose => dTDP-4-oxo-6-deoxy-D-glucose. dTDP-glucose <=> dTDP-4-oxo-6-deoxy-D-glucose + H2O (R06513, EC 4.2.1.46). Catalysed by dTDP-glucose 4,6-dehydratase: rfbB (AMJ99_CH00805).
Step 3: dTDP-4-oxo-6-deoxy-D-glucose <=> dTDP-4-dehydro-beta-L-rhamnose (R06514, EC 5.1.3.13). Catalysed by dTDP-4-dehydrorhamnose 3,5-epimerase: rfbC (AMJ99_CH00236).
Step 4: dTDP-4-dehydro-beta-L-rhamnose => dTDP-L-rhamnose. Reaction R02777. No gene is listed for this step.

## Further reactions
* dTDP-6-deoxy-beta-L-talose <=> dTDP-L-rhamnose (R10279, EC 5.1.3.25). Catalysed by dTDP-L-rhamnose 4-epimerase: AMJ99_PD00169.
